EMBL GEMs Tatumella citrea DSM 13699: Cysteine Metabolism
Organism: Tatumella citrea DSM 13699
14 reactions and 31 genes.
The model file names no subsystems; reactions are grouped by the subsystem or pathway that their identifiers have in BiGG, VMH, KEGG or MetaCyc, so a group may be only a fragment of its pathway.

- Cys-Gly + H2O => L-Cysteine + Glycine in the cytosol. Alanyl aminopeptidase (cys-gly) (EC 3.4.13.18), encoded by WP_087486968.1 or WP_087487899.1 or WP_087489289.1 or WP_087489294.1 or WP_087489394.1.
- L-Cysteine + H2O => Hydrogen sulfide + Ammonium + Pyruvate in the cytosol. Cysteine Desulfhydrase (EC 4.4.1.8), encoded by WP_087487308.1 or WP_087487585.1 or WP_087488721.1.
- O-Acetyl-L-serine + Hydrogen sulfide => Acetate + L-Cysteine + H+ in the cytosol. Cysteine synthase (EC 2.5.1.65), encoded by WP_087487648.1 or WP_087488856.1 or WP_087489202.1 or WP_087489214.1.
- L-Cysteine => L-Alanine + Sulfur in the cytosol. Cysteine desulfurase, encoded by WP_087489294.1.
- D-Cysteine + H2O => Hydrogen sulfide + Ammonium + Pyruvate in the cytosol. D-cysteine desulfhydrase (EC 4.4.1.15), encoded by WP_087488608.1 or WP_087488721.1.
- ATP + GTP + H2O + Sulfate => Adenosine 5'-phosphosulfate + GDP + Phosphate + Diphosphate in the cytosol. Sulfate adenyltransferase (EC 2.7.7.4), encoded by WP_087486823.1 or (WP_038018387.1 and WP_087487558.1).
- Adenosine 5'-phosphosulfate + ATP => ADP + H+ + 3'-Phosphoadenylyl sulfate in the cytosol. Adenylyl-sulfate kinase (EC 2.7.1.25), encoded by WP_087487461.1 or WP_087487559.1.
- 3'-Phosphoadenylyl sulfate + Reduced thioredoxin => 2 H+ + Adenosine 3',5'-bisphosphate + Sulfite + Oxidized thioredoxin in the cytosol. Phosphoadenylyl-sulfate reductase (thioredoxin) (EC 1.8.4.8), encoded by WP_038015458.1 or WP_087487556.1 or WP_087489427.1 or (WP_038015458.1 and WP_087487556.1) or (WP_087487556.1 and WP_087489427.1).
- H2O + Adenosine 3',5'-bisphosphate => AMP + Phosphate in the cytosol. 3',5'-bisphosphate nucleotidase (EC 3.1.3.7), encoded by WP_087489660.1.
- 5 H+ + 3 Nicotinamide adenine dinucleotide phosphate - reduced + Sulfite => 3 H2O + Hydrogen sulfide + 3 Nicotinamide adenine dinucleotide phosphate in the cytosol. Sulfite reductase  NADPH2 (EC 1.8.1.2), encoded by WP_087490183.1 or (WP_087487554.1 and WP_087487555.1).
- Glutaredoxin (reduced) + 3'-Phosphoadenylyl sulfate => Glutaredoxin (oxidized) + 2 H+ + Adenosine 3',5'-bisphosphate + Sulfite in the cytosol. Phosphoadenylyl-sulfate reductase (glutaredoxin) (EC 1.8.4.8), encoded by WP_087487556.1 or WP_087487849.1 or WP_087488203.1 or WP_087490141.1 or (WP_087487556.1 and WP_087487849.1) or (WP_087487556.1 and WP_087488203.1) or (WP_087487556.1 and WP_087490141.1).
- Acetyl-CoA + L-Serine <=> O-Acetyl-L-serine + Coenzyme A in the cytosol. Serine O-acetyltransferase (EC 2.3.1.30), encoded by WP_087488857.1 or WP_087490139.1.
- O-Acetyl-L-serine + Thiosulfate => Acetate + S-Sulfo-L-cysteine in the cytosol. O-acetyl-L-serine sulfhydrylase (EC 2.5.1.47), encoded by WP_087488627.1 or WP_087489214.1.
- 2 Reduced glutathione + S-Sulfo-L-cysteine => L-Cysteine + Oxidized glutathione + H+ + Sulfite in the cytosol. S-sulfo-L-cysteine sulfite lyase, no gene assigned.